Target: Map7d1
Organism: Rattus norvegicus (translated from human by orthology)
Evidence: text mining, prediction, high-throughput screens or automatic expansion of pathway diagrams; not curated as such by hand
Identifier: A0A8I5ZM56
Protein name: MAP7 domain-containing protein 1

Text-mined or predicted regulation:
Dclk1 acts on Map7d1 [REACH; PMID 27503845]
E2f4 regulates transcription of Map7d1 [PAZAR, DoRothEA confidence D; PMID 21247883]
Transcription factors without a cited paper, each regulates transcription of Map7d1: A0A8I5ZMQ8, Egr1, Ets1, Gata2, Spi1, Tfap2c, Zfp263 [PAZAR, DoRothEA confidence D]; Ep300 [ENCODE-distal]; Fos [HOCOMOCO, PAZAR, DoRothEA confidence C]; Maf, Mbd2, Neurod1, Rara, Snai2, Sp4, Tbp [ReMap, DoRothEA confidence D]; Zbtb7a [ENCODE-proximal]
Phosphorylation at Ser313 by Dclk1 [REACH; PMID 27503845]